Glyoxylate and dicarboxylate metabolism in Paeniclostridium sordellii R26833
Subsystem of AGORA2 Paeniclostridium sordellii R26833, a genome-scale metabolic model of Paeniclostridium sordellii R26833, version 2.01. It holds 7 reactions and 5 genes.
Reactions are grouped by the subsystem they have in other AGORA2 strains.

1. Glycolate oxidase (GLYCTO1), EC 1.1.3.15
   glycolate + O2 -> glyoxylate + Hydrogen peroxide  (cytoplasm)
   Genes: Paeniclostridium_sordellii_R26833__.RAST.CDS.1817 and unknown gene
   Rhea 25314; KEGG R00475; MetaNetX MNXR100338

2. Glyoxylate Oxidase (GLXO1)
   glyoxylate + H2O + NAD+ -> 2 H+ + NADH + oxalate(2-)  (cytoplasm)
   Genes: Paeniclostridium_sordellii_R26833__.RAST.CDS.1517
   MetaNetX MNXR100304

3. Glycolate oxidase (GLYCTO2), EC 1.1.3.15
   glycolate + Ubiquinone-8 -> glyoxylate + Ubiquinol-8  (cytoplasm)
   Genes: unknown gene and Paeniclostridium_sordellii_R26833__.RAST.CDS.1817 and unknown gene
   MetaNetX MNXR55600

4. Glycolate oxidase (GLYCTO3), EC 1.1.3.15
   glycolate + Menaquinone 8 -> glyoxylate + Menaquinol 8  (cytoplasm)
   Genes: unknown gene and Paeniclostridium_sordellii_R26833__.RAST.CDS.1817 and unknown gene
   MetaNetX MNXR69173

5. Glycolate oxidase (GLYCTO4), EC 1.1.3.15
   2-Demethylmenaquinone 8 + glycolate -> 2-Demethylmenaquinol 8 + glyoxylate  (cytoplasm)
   Genes: unknown gene and Paeniclostridium_sordellii_R26833__.RAST.CDS.1817 and unknown gene
   MetaNetX MNXR69174

6. lacaldehyde reductase (S-propane-1,2-diol forming) (LCARS), EC 1.1.1.77
   H+ + (S)-lactaldehyde + NADH <-> (S)-propane-1,2-diol + NAD+  (cytoplasm)
   Genes: Paeniclostridium_sordellii_R26833__.RAST.CDS.413
   Rhea 15936; KEGG R02258; MetaNetX MNXR95714

7. L(+)-tartrate dehydratase (TARTD), EC 4.2.1.32
   L-tartrate -> H2O + Oxaloacetate  (cytoplasm)
   Genes: Paeniclostridium_sordellii_R26833__.RAST.CDS.94 or Paeniclostridium_sordellii_R26833__.RAST.CDS.95
   MetaNetX MNXR8544

Genes: Paeniclostridium_sordellii_R26833__.RAST.CDS.1517, Paeniclostridium_sordellii_R26833__.RAST.CDS.1817, Paeniclostridium_sordellii_R26833__.RAST.CDS.413, Paeniclostridium_sordellii_R26833__.RAST.CDS.94, Paeniclostridium_sordellii_R26833__.RAST.CDS.95